A KEGG organism pathway
Organism: Sandaracinobacteroides saxicola (Prokaryotes > Bacteria > Alphaproteobacteria > Sandaracinobacteroides)
Projected from a reference pathway through KEGG orthologs, so not all of it need apply to this organism.

[Reaction sequence 1]
1. L-Aspartate => Iminoaspartate. L-Aspartate + Oxygen <=> Iminoaspartate + Hydrogen peroxide (R00481, EC 1.4.3.16). Catalysed by L-aspartate oxidase: nadB (H3309_13510).
2. Iminoaspartate => Quinolinate. Quinolinate + 2 H2O + Orthophosphate <=> Iminoaspartate + Glycerone phosphate (R04292, EC 2.5.1.72). Catalysed by quinolinate synthase: nadA (H3309_00855).
3. Quinolinate => Nicotinate D-ribonucleotide. Nicotinate D-ribonucleotide + Diphosphate + CO2 <=> Quinolinate + 5-Phospho-alpha-D-ribose 1-diphosphate (R03348, EC 2.4.2.19). Catalysed by nicotinate-nucleotide pyrophosphorylase (carboxylating): nadC (H3309_00865).
4. Nicotinate D-ribonucleotide <=> Deamino-NAD+. ATP + Nicotinate D-ribonucleotide <=> Diphosphate + Deamino-NAD+ (R03005, EC 2.7.7.18). Catalysed by nicotinate-nucleotide adenylyltransferase: H3309_16585.
5. Deamino-NAD+ => NAD+. ATP + Deamino-NAD+ + Ammonia <=> AMP + Diphosphate + NAD+ (R00189, EC 6.3.1.5). Catalysed by NAD+ synthase: H3309_15295.

[Further reactions]
- Maleamate => Maleic acid. Maleic acid + Ammonia <=> Maleamate + H2O (R03540, EC 3.5.1.107). Catalysed by maleamate amidohydrolase: H3309_09645, H3309_09930.
- Maleic acid <=> Fumarate (R01087, EC 5.2.1.1). Catalysed by maleate isomerase: H3309_13220, H3309_13235.
- Succinate semialdehyde => Succinate. Succinate semialdehyde + NAD+ + H2O <=> Succinate + NADH + H+ (R00713, EC 1.2.1.16). Catalysed by succinate-semialdehyde dehydrogenase / glutarate-semialdehyde dehydrogenase: H3309_00185.
- Succinate semialdehyde => Succinate. Succinate semialdehyde + NADP+ + H2O <=> Succinate + NADPH + H+ (R00714, EC 1.2.1.16, 1.2.1.79). Catalysed by succinate-semialdehyde dehydrogenase / glutarate-semialdehyde dehydrogenase: H3309_00185.
- Nicotinate D-ribonucleotide => Nicotinate D-ribonucleoside. Nicotinate D-ribonucleotide + H2O <=> Nicotinate D-ribonucleoside + Orthophosphate (R03346, EC 3.1.3.5). Catalysed by 5'/3'-nucleotidase: surE (H3309_14725).
- Deamino-NAD+ => Nicotinate D-ribonucleotide. Deamino-NAD+ + H2O <=> AMP + Nicotinate D-ribonucleotide (R03004, EC 3.6.1.9). Catalysed by nucleoside triphosphate diphosphatase: mazG (H3309_07540).
- NAD+ => Nicotinamide D-ribonucleotide. NAD+ + H2O <=> AMP + Nicotinamide D-ribonucleotide (R00103, EC 3.6.1.9). Catalysed by nucleoside triphosphate diphosphatase: mazG.
- Nicotinamide D-ribonucleotide <=> NAD+. ATP + Nicotinamide D-ribonucleotide <=> Diphosphate + NAD+ (R00137, EC 2.7.7.18). Catalysed by nicotinate-nucleotide adenylyltransferase: H3309_16585.
- NAD+ => NADP+. ATP + NAD+ <=> ADP + NADP+ (R00104, EC 2.7.1.23). Catalysed by NAD+ kinase: H3309_09890.
- NAD+ => Nicotinamide. NAD+ + Histone N6-acetyl-L-lysine + H2O <=> Nicotinamide + Histone-L-lysine + O-Acetyl-ADP-ribose + H+ (R10633, EC 2.3.1.286). Catalysed by NAD-dependent protein deacetylase/lipoamidase: H3309_16310.
- NAD+ => Nicotinamide. NAD+ + Protein N6-acetyl-L-lysine + H2O <=> Nicotinamide + Protein lysine + O-Acetyl-ADP-ribose + H+ (R10634, EC 2.3.1.286). Catalysed by NAD-dependent protein deacetylase/lipoamidase: H3309_16310.
- NAD+ <=> NADP+. NADPH + NAD+ + H+ <=> NADP+ + NADH + H+ (R13176, EC 7.1.1.1). Catalysed by proton-translocating NAD(P)+ transhydrogenase subunit alpha: H3309_11700, H3309_11710; proton-translocating NAD(P)+ transhydrogenase subunit beta: H3309_11695.
- Nicotinamide D-ribonucleotide => Nicotinate D-ribonucleotide. Nicotinamide D-ribonucleotide + H2O <=> Nicotinate D-ribonucleotide + Ammonia (R02322, EC 3.5.1.42). Catalysed by nicotinamide-nucleotide amidase: H3309_07475.
- Nicotinamide D-ribonucleotide => Nicotinamide-beta-riboside. Nicotinamide D-ribonucleotide + H2O <=> Nicotinamide-beta-riboside + Orthophosphate (R02323, EC 3.1.3.5). Catalysed by 5'/3'-nucleotidase: surE.

This pathway is Nicotinate and nicotinamide metabolism - Sandaracinobacteroides saxicola.
KEGG pathway sand00760
Class: Metabolism > Metabolism of cofactors and vitamins

[Modules complete in this genome]
- NAD biosynthesis, aspartate => quinolinate => NAD (M00115)
